Organism: Peribacillus glennii. Proteins placed by automatic annotation (unreviewed entries).

Sub-pathway: S-adenosyl-L-methionine from L-methionine
Step 1 of 1: methionine adenosyltransferase (EC 2.5.1.6). Genes: metK (D0466_01550, A0A372LJV4)
  L-methionine + ATP + H2O = S-adenosyl-L-methionine + phosphate + diphosphate [RHEA:21080]

Pathway: S-adenosyl-L-methionine biosynthesis (amino-acid biosynthesis) in Peribacillus glennii.
